Pathway: Protein export - Ignatzschineria larvae
KEGG pathway ilv03060
Organism: Ignatzschineria larvae (Prokaryotes > Bacteria > other Gammaproteobacteria > Ignatzschineria)
The steps and any description are KEGG's general ones. This genome's genes are matched to them by orthology.
Only part of this genome's gene assignments is listed here.
Class: Genetic Information Processing > Folding, sorting and degradation

## Genes
secA (WMO13_04595): preprotein translocase subunit SecA [K03070; EC 7.4.2.8]
secB (WMO13_09870): preprotein translocase subunit SecB [K03071]
secE (WMO13_08170): preprotein translocase subunit SecE [K03073]
secG (WMO13_03155): preprotein translocase subunit SecG [K03075]
secY (WMO13_01145): preprotein translocase subunit SecY [K03076]
lepB (WMO13_01565): signal peptidase I [K03100; EC 3.4.21.89]
lspA (WMO13_01190): signal peptidase II [K03101; EC 3.4.23.36]
ffh (WMO13_08620): signal recognition particle subunit SRP54 [K03106; EC 3.6.5.4]
ftsY (WMO13_06850): fused signal recognition particle receptor [K03110]
tatA (WMO13_03055): sec-independent protein translocase protein TatA [K03116]
tatB (WMO13_03060): sec-independent protein translocase protein TatB [K03117]
tatC (WMO13_08630): sec-independent protein translocase protein TatC [K03118]
yajC (WMO13_03000): preprotein translocase subunit YajC [K03210]
yidC (WMO13_06080): YidC/Oxa1 family membrane protein insertase [K03217]
